Clusters of the STRING functional association network
Organism: Xenopus tropicalis
Each line gives the genes, then the name.

dpf3, ophn1, PAPLN, gatad1, nhsl1 -> Mixed, incl. RHOJ GTPase cycle, and Synaptic adhesion-like molecules
gars1, eef1e1, yars2, tars1, sars1, lars2, faah2, WARS2, alyref, qrsl1, lars1, gatc, tars2, farsb, hars2, gatb, NARS2, mars1, iars1, aimp1, sars2, aars1, yars1, cars1, SMIM36, rars1, RARS2, MARS2, lrrc47, fdxacb1, NARS1, hars, ubxn2a-2, aimp2, ears2, farsa, iars2, QARS1, kars1, pars2, DARS2, wars1, dars1, eprs1, tada3-2, faah.2, ENSXETP00000054447, tars3 -> tRNA aminoacylation
GTF2IRD1, smco1, wdr53, trim37, bcl7b, BAZ1B -> Mixed, incl. COS domain, and GTF2I-like repeat
gars1, eef1e1, yars2, tars1, sars1, lars2, WARS2, lars1, tars2, farsb, hars2, NARS2, mars1, iars1, aimp1, sars2, aars1, yars1, cars1, SMIM36, rars1, RARS2, MARS2, lrrc47, fdxacb1, hars, ubxn2a-2, aimp2, ears2, farsa, iars2, QARS1, kars1, pars2, wars1, dars1, eprs1, ENSXETP00000054447, tars3 -> aminoacyl-tRNA ligase activity
nap1l1, ENSXETP00000021440, ube2o, ipo9, ENSXETP00000029277 -> Nucleosome assembly protein (NAP), and Proteasome localization
h2bc14, LOC108648864, commd4, h2ac21, setd1a-2, slc6a8, h2bc21, HNF4A, cbx2-2, MATN3, rab14, plekhg1, hdac1-2, rngtt-2, tfrc-2, LOC100495625, tf, men1, h2afx.2, h2az1, plekha7, ZC3H12C, CHAT, TMEM62, oxr1, ablim1, ACSL4, fam241b, osbpl9, polr1a, LOC100492813, MMD, ZZEF1, tle2-2, phc3, phf1, etv1, foxa1, ppia, mmp16 -> Mixed, incl. Formation of the beta-catenin:TCF transactivating complex, and Protein arginine N-methyltransferase
h2bc14, LOC108648864, commd4, h2ac21, slc6a8, h2bc21, HNF4A, cbx2-2, rab14, hdac1-2, rngtt-2, tfrc-2, LOC100495625, tf, men1, h2afx.2, h2az1, plekha7, CHAT, TMEM62, oxr1, ablim1, ACSL4, osbpl9, polr1a, LOC100492813, MMD, ZZEF1, tle2-2, phc3, phf1, etv1, ppia, mmp16 -> Mixed, incl. Formation of the beta-catenin:TCF transactivating complex, and PRC1 complex
h2bc14, LOC108648864, commd4, h2ac21, h2bc21, HNF4A, cbx2-2, hdac1-2, rngtt-2, LOC100495625, men1, h2afx.2, h2az1, plekha7, CHAT, TMEM62, oxr1, ablim1, ACSL4, LOC100492813, ZZEF1, tle2-2, phc3, phf1, etv1, ppia, mmp16 -> Mixed, incl. Formation of the beta-catenin:TCF transactivating complex, and TLDc domain
h2bc14, LOC108648864, commd4, h2ac21, h2bc21, cbx2-2, hdac1-2, LOC100495625, h2afx.2, h2az1, plekha7, TMEM62, ablim1, LOC100492813, ZZEF1, phc3, phf1, etv1, ppia -> Mixed, incl. RUNX1 regulates genes involved in megakaryocyte differentiation and platelet function, and Zonula adherens
gars1, eef1e1, yars2, sars1, lars2, WARS2, lars1, farsb, NARS2, mars1, iars1, aimp1, sars2, aars1, yars1, cars1, rars1, RARS2, MARS2, lrrc47, fdxacb1, ubxn2a-2, aimp2, ears2, farsa, iars2, QARS1, kars1, pars2, wars1, dars1, eprs1, ENSXETP00000054447 -> aminoacyl-tRNA ligase activity
h2bc14, LOC108648864, h2ac21, h2bc21, hdac1-2, LOC100495625, h2afx.2, h2az1, TMEM62, LOC100492813, ZZEF1, ppia -> Depurination, and Histone reader activity
h2ac21, h2bc21, LOC100495625, h2az1, LOC100492813, ppia -> Depurination
gars1, eef1e1, yars2, sars1, lars2, WARS2, lars1, NARS2, mars1, iars1, aimp1, sars2, aars1, yars1, rars1, RARS2, MARS2, ubxn2a-2, aimp2, iars2, QARS1, kars1, pars2, wars1, dars1, eprs1, ENSXETP00000054447 -> Aminoacyl-tRNA synthetase, and aminoacyl-tRNA synthetase multienzyme complex
slc6a8, rab14, osbpl9, polr1a, MMD -> Mixed, incl. Oxysterol-binding protein, and RNA polymerase, N-terminal
eef1e1, lars2, lars1, mars1, iars1, aimp1, yars1, rars1, MARS2, aimp2, iars2, QARS1, kars1, pars2, dars1, eprs1 -> aminoacyl-tRNA synthetase multienzyme complex, and tRNA synthetases class I (I, L, M and V)
MPHOSPH8, TRIM33, setdb1, vstm2l, ATF7IP, tasor, setdb2, arl14epl, smarcad1, TRIM28, trim24, atf7ip2 -> Mixed, incl. Positive regulation of DNA methylation-dependent heterochromatin assembly, and ARF7 effector protein C-terminus
setdb1, ATF7IP, setdb2, arl14epl, atf7ip2 -> Positive regulation of DNA methylation-dependent heterochromatin assembly
lars1, mars1, iars1, yars1, rars1, iars2, QARS1, kars1, pars2, dars1, eprs1 -> aminoacyl-tRNA synthetase multienzyme complex, and tyrosyl-tRNA aminoacylation
mllt3, bcorl1, ell3, mepce, CCNT2, AFF4, eaf1, ELL2, CCNT1, HEXIM1, cdk9, aff1, ell, larp7, eaf2, mllt1, ocel1, bcor, bcl6, mllt6, MLLT10 -> Mixed, incl. Super elongation complex, and 7SK snRNA binding
mllt3, ell3, mepce, CCNT2, AFF4, eaf1, ELL2, CCNT1, HEXIM1, cdk9, aff1, ell, larp7, eaf2 -> 7SK snRNA binding, and Super elongation complex
CCNT2, AFF4, CCNT1, cdk9, aff1 -> AF-4 proto-oncoprotein N-terminal region, and 7SK snRNA binding
lars1, mars1, iars1, yars1, eprs1 -> aminoacyl-tRNA synthetase multienzyme complex
mllt3, ell3, eaf1, ELL2, eaf2 -> RNA polymerase II transcription elongation factor, and RNA polymerase II elongation factor ELL
ELMSAN1, cybrd1, TRERF1, dnttip1, cdyl, hdac10, arid5b, c16orf87, slc4a4, mier1, abca4, mier3 -> Mixed, incl. The ELM2 (Egl-27 and MTA1 homology 2) domain is a small domain of unknown function. It is found in the MTA1 protein that is part of the NuRD complex PUBMED:10226007. The domain is usually found to the N terminus of a myb-like DNA binding domain SANT ..., and crotonyl-CoA hydratase activity
cybrd1, cdyl, arid5b, c16orf87, mier1, mier3 -> Mixed, incl. crotonyl-CoA hydratase activity, and Cytochrome b561/Cytochrome b reductase 1-like
tada2b, cthrc1, col12a1, alox15b, LOC100494416, SUPT20H, COL6A6, ENSXETP00000004830, dhx58-2, LOC100496875, col27a1, npm2, pcolce2, sgf29, tada1, chia, kat2a, COL22A1, MVP, kdm7a-2, col19a1, supt3h, col7a1, ENSXETP00000019309, cecr2, LOC100170623, ccdc84, jund.2-2, supt7l, eny2, atxn7, loc100036702, yeats2, usp22, ENSXETP00000033353, COL5A1, zzz3, frs3, usp44, tada2a, hmgb2, TAF1B, TRRAP, tep1, TAF6L, ATXN7L1, kat14, ENSXETP00000048126, mbip, usp3, ENSXETP00000051959, tada3, ENSXETP00000053203, adgre2-2 -> Mixed, incl. SAGA-type complex, and Thrombospondin N-terminal -like domains.
tada2b, cthrc1, col12a1, alox15b, LOC100494416, SUPT20H, COL6A6, ENSXETP00000004830, dhx58-2, LOC100496875, col27a1, pcolce2, sgf29, tada1, chia, kat2a, COL22A1, MVP, kdm7a-2, col19a1, supt3h, col7a1, cecr2, LOC100170623, ccdc84, jund.2-2, supt7l, eny2, atxn7, yeats2, usp22, ENSXETP00000033353, COL5A1, zzz3, frs3, usp44, tada2a, TAF1B, TRRAP, tep1, TAF6L, ATXN7L1, kat14, mbip, usp3, tada3, ENSXETP00000053203, adgre2-2 -> Mixed, incl. SAGA-type complex, and Thrombospondin N-terminal -like domains.
tada2b, cthrc1, col12a1, alox15b, LOC100494416, SUPT20H, COL6A6, ENSXETP00000004830, dhx58-2, LOC100496875, col27a1, pcolce2, sgf29, tada1, chia, kat2a, COL22A1, MVP, col19a1, supt3h, col7a1, cecr2, LOC100170623, ccdc84, jund.2-2, supt7l, eny2, atxn7, yeats2, usp22, zzz3, frs3, usp44, tada2a, TAF1B, TRRAP, tep1, TAF6L, ATXN7L1, kat14, mbip, usp3, tada3 -> Mixed, incl. SAGA-type complex, and Lipoxygenase
tada2b, col12a1, alox15b, LOC100494416, SUPT20H, COL6A6, ENSXETP00000004830, dhx58-2, LOC100496875, sgf29, tada1, chia, kat2a, MVP, supt3h, cecr2, LOC100170623, ccdc84, supt7l, eny2, atxn7, yeats2, usp22, zzz3, frs3, usp44, tada2a, TAF1B, TRRAP, tep1, TAF6L, ATXN7L1, kat14, mbip, usp3, tada3 -> Mixed, incl. SAGA-type complex, and Lipoxygenase
tada2b, col12a1, SUPT20H, ENSXETP00000004830, dhx58-2, sgf29, tada1, chia, kat2a, MVP, supt3h, cecr2, LOC100170623, supt7l, eny2, atxn7, yeats2, usp22, zzz3, frs3, usp44, tada2a, TAF1B, TRRAP, tep1, TAF6L, ATXN7L1, kat14, mbip, usp3, tada3 -> SAGA-type complex, and SCA7, zinc-binding domain
tada2b, SUPT20H, dhx58-2, sgf29, tada1, kat2a, supt3h, cecr2, supt7l, eny2, atxn7, yeats2, usp22, zzz3, usp44, tada2a, TAF1B, TRRAP, TAF6L, ATXN7L1, kat14, mbip, usp3, tada3 -> SAGA-type complex, and SCA7, zinc-binding domain
tada2b, SUPT20H, dhx58-2, sgf29, tada1, kat2a, supt3h, cecr2, supt7l, eny2, atxn7, usp22, tada2a, TAF1B, TRRAP, TAF6L, ATXN7L1, tada3 -> SAGA complex, and SCA7, zinc-binding domain
SUPT20H, dhx58-2, sgf29, tada1, supt3h, supt7l, eny2, atxn7, usp22, tada2a, TRRAP, TAF6L, tada3 -> SAGA complex, and SCA7, zinc-binding domain
SUPT20H, sgf29, tada1, supt3h, tada2a, TRRAP, tada3 -> SAGA complex
LOC100496945, LOC100145014, ENSXETP00000001824, LOC100488932, ENSXETP00000003007, otop1, col8a2, septin12-2, abhd17a-2, masp2, b3galt6-2, phf21a, dscam-2, ENSXETP00000015515, colec11, sftpa, mbl2, SCARA3, Col15a1, COL13A1, emid1, galnt17, gtf2a1-2, C1QTNF7, fcn2, mettl6-2, LOC100497103, slc35a3.2-2, col25a1.2, c1qtnf3, colec10, fcn2l, exd1-2, masp1, COLEC12, otol1, lgi1, COL8A1, edrf1, col26a1 -> Collagen triple helix repeat (20 copies), and Regulation of opsonization
LOC100145014, LOC100488932, ENSXETP00000003007, col8a2, septin12-2, abhd17a-2, b3galt6-2, phf21a, dscam-2, ENSXETP00000015515, mbl2, SCARA3, Col15a1, emid1, galnt17, gtf2a1-2, C1QTNF7, mettl6-2, LOC100497103, slc35a3.2-2, col25a1.2, exd1-2, lgi1, COL8A1, edrf1, col26a1 -> Mixed, incl. Collagen triple helix repeat (20 copies), and EPTP domain
LOC100145014, ENSXETP00000003007, col8a2, septin12-2, b3galt6-2, phf21a, ENSXETP00000015515, mbl2, SCARA3, Col15a1, emid1, galnt17, gtf2a1-2, C1QTNF7, LOC100497103, exd1-2, edrf1, col26a1 -> Collagen triple helix repeat (20 copies), and Ribonuclease H superfamily
LOC100145014, ENSXETP00000003007, col8a2, septin12-2, phf21a, ENSXETP00000015515, mbl2, Col15a1, galnt17, gtf2a1-2, C1QTNF7, edrf1 -> Mixed, incl. Collagen triple helix repeat (20 copies), and Extracellular matrix structural constituent
ENSXETP00000003007, col8a2, phf21a, ENSXETP00000015515, Col15a1, galnt17 -> Mixed, incl. Fibrillar collagens C-terminal domain, and Complement component C1q domain.
LOC100145014, septin12-2, mbl2, gtf2a1-2, C1QTNF7, edrf1 -> Mixed, incl. Collagen, and Regulation of opsonization
